# Coenzyme metabolism > chlorophyll metabolism > chlorophyll biosynthesis > chlorophyllide a oxygenase (CAO)

Organism: Physcomitrium patens
Source: MapMan bin assignment (MapMan store resource 542)

Genes assigned to this bin (2):
- pp3c22_20970v3.1
- pp3c19_22390v3.1

Identifier: 7.13.1.6
Parent bin: Coenzyme metabolism > chlorophyll metabolism > chlorophyll biosynthesis
